Polyunsaturated fatty acid biosynthesis in Scopus umbretta

Class: Lipid metabolism. Proteins placed by automatic annotation (unreviewed entries).

Other members. Genes: Fads2 (SCOUMB_R10020, A0A7L4HJL0), Fads1_1 (SCOUMB_R05970, A0A7L4HXT5)
